A KEGG organism pathway
Organism: Candidatus Kirkpatrickella diaphorinae (Prokaryotes > Bacteria > Alphaproteobacteria > Kirkpatrickella)
Derived from the reference map by orthology, which does not show that the pathway is active here.

Reaction sequence 1
(1) Cob(II)yrinate a,c diamide => Adenosyl cobyrinate a,c diamide. 2 ATP + 2 Cob(II)yrinate a,c diamide + [Reduced NADPH---hemoprotein reductase] <=> 2 Triphosphate + 2 Adenosyl cobyrinate a,c diamide + [Oxidized NADPH---hemoprotein reductase] (R12184, EC 2.5.1.17). Catalysed by cob(I)alamin adenosyltransferase: cobO (N5W20_06335).
(2) Adenosyl cobyrinate a,c diamide => Adenosyl cobyrinate hexaamide. Adenosyl cobyrinate a,c diamide + 4 L-Glutamine + 4 ATP + 4 H2O <=> Adenosyl cobyrinate hexaamide + 4 L-Glutamate + 4 Orthophosphate + 4 ADP (R05225, EC 6.3.5.10). Catalysed by adenosylcobyric acid synthase: N5W20_06340.
(3) Adenosyl cobyrinate hexaamide => Adenosyl cobinamide. ATP + Adenosyl cobyrinate hexaamide + (R)-1-Aminopropan-2-ol <=> ADP + Orthophosphate + Adenosyl cobinamide (R07302, EC 6.3.1.10). Catalysed by cobalamin biosynthesis protein CobC: N5W20_06355; adenosylcobinamide-phosphate synthase: cbiB (N5W20_06350).
(4) Adenosyl cobinamide => Adenosyl cobinamide phosphate. Adenosyl cobinamide + ATP <=> Adenosyl cobinamide phosphate + ADP (R05221, EC 2.7.1.156). Catalysed by adenosylcobinamide kinase / adenosylcobinamide-phosphate guanylyltransferase: cobU (N5W20_06330). Alternatively: Adenosyl cobinamide + GTP <=> Adenosyl cobinamide phosphate + GDP (R06558, EC 2.7.1.156). Catalysed by adenosylcobinamide kinase / adenosylcobinamide-phosphate guanylyltransferase: cobU.
  Alternative to steps 3-4: Adenosyl cobyrinate hexaamide => Adenosyl cobinamide phosphate. Adenosyl cobyrinate hexaamide + D-1-Aminopropan-2-ol O-phosphate + ATP <=> Adenosyl cobinamide phosphate + ADP + Orthophosphate (R06529, EC 6.3.1.10). Catalysed by cobalamin biosynthesis protein CobC: N5W20_06355; adenosylcobinamide-phosphate synthase: cbiB.
(5) Adenosyl cobinamide phosphate => Adenosine-GDP-cobinamide. Adenosyl cobinamide phosphate + GTP <=> Adenosine-GDP-cobinamide + Diphosphate (R05222, EC 2.7.7.62). Catalysed by adenosylcobinamide kinase / adenosylcobinamide-phosphate guanylyltransferase: cobU.
(6) New starting compound: Dimethylbenzimidazole => N1-(5-Phospho-alpha-D-ribosyl)-5,6-dimethylbenzimidazole. Nicotinate D-ribonucleotide + Dimethylbenzimidazole <=> Nicotinate + N1-(5-Phospho-alpha-D-ribosyl)-5,6-dimethylbenzimidazole + H+ (R04148, EC 2.4.2.21). Catalysed by nicotinate-nucleotide--dimethylbenzimidazole phosphoribosyltransferase: cobT (N5W20_06325).
(7) N1-(5-Phospho-alpha-D-ribosyl)-5,6-dimethylbenzimidazole => alpha-Ribazole. N1-(5-Phospho-alpha-D-ribosyl)-5,6-dimethylbenzimidazole + H2O <=> alpha-Ribazole + Orthophosphate (R04594, EC 3.1.3.73). Catalysed by alpha-ribazole phosphatase: N5W20_06210.
(8) Adenosine-GDP-cobinamide + alpha-Ribazole => Cobamide coenzyme. Cobamide coenzyme + GMP <=> Adenosine-GDP-cobinamide + alpha-Ribazole (R05223, EC 2.7.8.26). Catalysed by adenosylcobinamide-GDP ribazoletransferase: N5W20_06320.

Reaction sequence 2 (genes listed for only part of it)
(1) Uroporphyrinogen III => Precorrin 2. 2 S-Adenosyl-L-methionine + Uroporphyrinogen III <=> 2 S-Adenosyl-L-homocysteine + Precorrin 2 (R03194, EC 2.1.1.107). Catalysed by uroporphyrin-III C-methyltransferase / precorrin-2 dehydrogenase / sirohydrochlorin ferrochelatase: cysG (N5W20_06125).
(2) Precorrin 2 => Sirohydrochlorin. Precorrin 2 + NAD+ <=> Sirohydrochlorin + NADH + H+ (R03947, EC 1.3.1.76). Catalysed by uroporphyrin-III C-methyltransferase / precorrin-2 dehydrogenase / sirohydrochlorin ferrochelatase: cysG.
(3) Sirohydrochlorin => Cobalt-sirohydrochlorin. Reaction R05807. No gene is listed for this step.
(4) Cobalt-sirohydrochlorin => Cobalt-factor III. Cobalt-sirohydrochlorin + S-Adenosyl-L-methionine <=> Cobalt-factor III + S-Adenosyl-L-homocysteine (R05808, EC 2.1.1.151). Catalysed by precorrin-2/cobalt-factor-2 C20-methyltransferase: N5W20_09060.
(5) Cobalt-factor III => Cobalt-precorrin 4. S-Adenosyl-L-methionine + Cobalt-factor III + Reduced acceptor <=> S-Adenosyl-L-homocysteine + Cobalt-precorrin 4 + Acceptor (R11580, EC 2.1.1.272). Catalysed by precorrin-3B C17-methyltransferase / cobalt-factor III methyltransferase: cobJ (N5W20_09065).
(6) Cobalt-precorrin 4 => Cobalt-precorrin 5A. Cobalt-precorrin 4 + S-Adenosyl-L-methionine <=> Cobalt-precorrin 5A + S-Adenosyl-L-homocysteine (R05810, EC 2.1.1.271). Catalysed by precorrin-4/cobalt-precorrin-4 C11-methyltransferase: cobM (N5W20_09085).
(7) Cobalt-precorrin 5A => Cobalt-precorrin 5B. Cobalt-precorrin 5A + H2O <=> Cobalt-precorrin 5B + Acetaldehyde (R07772, EC 3.7.1.12). Catalysed by cobalt-precorrin 5A hydrolase: N5W20_09080.
(8) Cobalt-precorrin 5B => Cobalt-precorrin 6. Cobalt-precorrin 5B + S-Adenosyl-L-methionine <=> Cobalt-precorrin 6 + S-Adenosyl-L-homocysteine (R07773, EC 2.1.1.195). Catalysed by cobalt-precorrin-5B (C1)-methyltransferase: N5W20_06235.
(9) Cobalt-precorrin 6 => Cobalt-dihydro-precorrin 6. Cobalt-precorrin 6 + NADH + H+ <=> Cobalt-dihydro-precorrin 6 + NAD+ (R05812, EC 1.3.1.106). Catalysed by precorrin-6A/cobalt-precorrin-6A reductase: N5W20_09070.
(10) Cobalt-dihydro-precorrin 6 => Cobalt-precorrin 7. Cobalt-dihydro-precorrin 6 + S-Adenosyl-L-methionine <=> Cobalt-precorrin 7 + S-Adenosyl-L-homocysteine + CO2 (R07774, EC 2.1.1.196). Catalysed by precorrin-6B C5,15-methyltransferase / cobalt-precorrin-6B C5,C15-methyltransferase: cbiE (N5W20_09075).
(11) Cobalt-precorrin 7 => Cobalt-precorrin 8. Cobalt-precorrin 7 + S-Adenosyl-L-methionine <=> Cobalt-precorrin 8 + S-Adenosyl-L-homocysteine (R07775, EC 2.1.1.289). Catalysed by precorrin-6B C5,15-methyltransferase / cobalt-precorrin-6B C5,C15-methyltransferase: cbiE.
(12) Cobalt-precorrin 8 <=> Cobyrinate (R05814, EC 5.4.99.60). Catalysed by precorrin-8X/cobalt-precorrin-8 methylmutase: N5W20_09055.
(13) Cobyrinate => Cob(II)yrinate a,c diamide. Cobyrinate + 2 L-Glutamine + 2 ATP + 2 H2O <=> Cob(II)yrinate a,c diamide + 2 L-Glutamate + 2 ADP + 2 Orthophosphate (R05815, EC 6.3.5.11). Catalysed by cobyrinic acid a,c-diamide synthase: N5W20_06215.

Reaction sequence 3 (genes listed for only part of it)
(1) Uroporphyrinogen III => Precorrin 2. Reaction R03194 (cysG), as in step 1 of reaction sequence 2.
(2) Precorrin 2 => Precorrin 3A. S-Adenosyl-L-methionine + Precorrin 2 <=> S-Adenosyl-L-homocysteine + Precorrin 3A + H+ (R03948, EC 2.1.1.130). Catalysed by precorrin-2/cobalt-factor-2 C20-methyltransferase: N5W20_09060.
(3) Precorrin 3A => Precorrin 3B. Precorrin 3A + Oxygen + NADH + H+ <=> Precorrin 3B + NAD+ + H2O (R05217, EC 1.14.13.83). Catalysed by precorrin-3B synthase: N5W20_09050.
(4) Precorrin 3B => Precorrin 4. S-Adenosyl-L-methionine + Precorrin 3B <=> S-Adenosyl-L-homocysteine + Precorrin 4 (R05180, EC 2.1.1.131). Catalysed by precorrin-3B C17-methyltransferase / cobalt-factor III methyltransferase: cobJ.
(5) Precorrin 4 => Precorrin 5. S-Adenosyl-L-methionine + Precorrin 4 <=> S-Adenosyl-L-homocysteine + Precorrin 5 (R05181, EC 2.1.1.133). Catalysed by precorrin-4/cobalt-precorrin-4 C11-methyltransferase: cobM.
(6) Precorrin 5 => Precorrin 6X. Reaction R05219. No gene is listed for this step.
(7) Precorrin 6X => Precorrin 6Y. Precorrin 6Y + NADP+ <=> Precorrin 6X + NADPH + H+ (R05150, EC 1.3.1.54). Catalysed by precorrin-6A/cobalt-precorrin-6A reductase: N5W20_09070.
(8) Precorrin 6Y => Precorrin 8X. 2 S-Adenosyl-L-methionine + Precorrin 6Y <=> 2 S-Adenosyl-L-homocysteine + Precorrin 8X + CO2 (R05149, EC 2.1.1.132). Catalysed by precorrin-6B C5,15-methyltransferase / cobalt-precorrin-6B C5,C15-methyltransferase: cbiE.
(9) Precorrin 8X <=> Hydrogenobyrinate (R05177, EC 5.4.99.61). Catalysed by precorrin-8X/cobalt-precorrin-8 methylmutase: N5W20_09055.
(10) Hydrogenobyrinate => Hydrogenobyrinate a,c diamide. Hydrogenobyrinate + 2 L-Glutamine + 2 ATP + 2 H2O <=> Hydrogenobyrinate a,c diamide + 2 Orthophosphate + 2 L-Glutamate + 2 ADP (R05224, EC 6.3.5.9). Catalysed by cobyrinic acid a,c-diamide synthase: N5W20_06215.
(11) Hydrogenobyrinate a,c diamide => Cob(II)yrinate a,c diamide. Hydrogenobyrinate a,c diamide + Cobalt ion + ATP + H2O <=> Cob(II)yrinate a,c diamide + Orthophosphate + ADP + H+ (R05227, EC 6.6.1.2). Catalysed by cobaltochelatase CobN: cobN (N5W20_06220); cobaltochelatase CobS: N5W20_02555; cobaltochelatase CobT: N5W20_02550.

Reaction sequence 4 (genes listed for only part of it)
(1) L-Glutamate => L-Glutamyl-tRNA(Glu). tRNA(Glu) + L-Glutamate + ATP <=> L-Glutamyl-tRNA(Glu) + Diphosphate + AMP (R05578, EC 6.1.1.17). Catalysed by glutamyl-tRNA synthetase: gltX (N5W20_01380), gltX (N5W20_08735).
(2) L-Glutamyl-tRNA(Glu) => (S)-4-Amino-5-oxopentanoate. Reaction R04109. No gene is listed for this step.
(3) (S)-4-Amino-5-oxopentanoate => 5-Aminolevulinate. Reaction R02272. No gene is listed for this step.
(4) 5-Aminolevulinate => Porphobilinogen. 2 5-Aminolevulinate <=> Porphobilinogen + 2 H2O (R00036, EC 4.2.1.24). Catalysed by porphobilinogen synthase: hemB (N5W20_03120).
(5) Porphobilinogen => Hydroxymethylbilane. 4 Porphobilinogen + H2O <=> Hydroxymethylbilane + 4 Ammonia (R00084, EC 2.5.1.61). Catalysed by hydroxymethylbilane synthase: hemC (N5W20_04615).
(6) Hydroxymethylbilane => Uroporphyrinogen III. Hydroxymethylbilane <=> Uroporphyrinogen III + H2O (R03165, EC 4.2.1.75). Catalysed by uroporphyrinogen-III synthase: N5W20_04620.
(7) Uroporphyrinogen III => Coproporphyrinogen III. Uroporphyrinogen III <=> Coproporphyrinogen III + 4 CO2 (R03197, EC 4.1.1.37). Catalysed by uroporphyrinogen decarboxylase: hemE (N5W20_08145).
(8) Coproporphyrinogen III => Protoporphyrinogen IX. Coproporphyrinogen III + Oxygen <=> Protoporphyrinogen IX + 2 CO2 + 2 H2O (R03220, EC 1.3.3.3). Catalysed by coproporphyrinogen III oxidase: hemF (N5W20_04545).
(9) Protoporphyrinogen IX => Protoporphyrin. Protoporphyrinogen IX + 3 Acceptor <=> Protoporphyrin + 3 Reduced acceptor (R12605, EC 1.3.99.-). Catalysed by protoporphyrinogen IX oxidase: hemJ (N5W20_08155).
(10) Protoporphyrin => Heme. Protoporphyrin + Fe2+ <=> Heme + 2 H+ (R00310, EC 4.98.1.1). Catalysed by protoporphyrin/coproporphyrin ferrochelatase: hemH (N5W20_07410).

Further reactions
  Coproporphyrin III => Fe-coproporphyrin III. Fe-coproporphyrin III + 2 H+ <=> Coproporphyrin III + Fe2+ (R11329, EC 4.99.1.9). Catalysed by protoporphyrin/coproporphyrin ferrochelatase: hemH.
  Glycine => 5-Aminolevulinate. Succinyl-CoA + Glycine <=> 5-Aminolevulinate + CoA + CO2 (R00830, EC 2.3.1.37). Catalysed by 5-aminolevulinate synthase: hemA (N5W20_06160).
  Sirohydrochlorin => Siroheme. Siroheme + 2 H+ <=> Fe2+ + Sirohydrochlorin (R02864, EC 4.99.1.4). Catalysed by uroporphyrin-III C-methyltransferase / precorrin-2 dehydrogenase / sirohydrochlorin ferrochelatase: cysG.
  Cob(I)yrinate a,c diamide => Adenosyl cobyrinate a,c diamide. Cob(I)yrinate a,c diamide + ATP <=> Adenosyl cobyrinate a,c diamide + Triphosphate (R05220, EC 2.5.1.17). Catalysed by cob(I)alamin adenosyltransferase: cobO.
  Uroporphyrinogen I => Coproporphyrinogen I. Uroporphyrinogen I <=> Coproporphyrinogen I + 4 CO2 (R04972, EC 4.1.1.37). Catalysed by uroporphyrinogen decarboxylase: hemE.
  Fe2+ => Fe3+. Oxygen + 4 Fe2+ + 4 H+ <=> 4 Fe3+ + 2 H2O (R00078, EC 1.16.3.1). Catalysed by bacterioferritin: bfr (N5W20_08790).
  Heme => Heme O. Heme + H2O + trans,trans-Farnesyl diphosphate <=> Heme O + Diphosphate (R07411, EC 2.5.1.141). Catalysed by heme o synthase: N5W20_04695.
  Cob(I)alamin => Cobamide coenzyme. ATP + Cob(I)alamin <=> Triphosphate + Cobamide coenzyme (R01492, EC 2.5.1.17). Catalysed by cob(I)alamin adenosyltransferase: cobO.
  Cobinamide => Adenosyl cobinamide. ATP + Cobinamide <=> Triphosphate + Adenosyl cobinamide (R07268, EC 2.5.1.17). Catalysed by cob(I)alamin adenosyltransferase: cobO.

Name of this pathway: Porphyrin metabolism - Candidatus Kirkpatrickella diaphorinae
KEGG pathway kdp00860
Class: Metabolism > Metabolism of cofactors and vitamins

Porphyrins are a group of chemical compounds with the backbone ring structure consisting of four linked pyrrole units. Metal complexes of porphyrins, as well as those of corrinoids with the one-carbon shorter ring structure, play important biological roles. They include iron-containing heme, magnesium-containing chlorophyll, nickel-containing coenzyme F430 and cobalt-containing cobamide (such as vitamin B12 coenzyme) as shown in this map.

Modules complete in this genome
  Cobalamin biosynthesis, cobyrinate a,c-diamide => cobalamin (M00122)
